Anaplerotic Reactions in Corynebacterium nuruki S6 4
Subsystem of EMBL GEMs Corynebacterium nuruki S6 4, a genome-scale metabolic model of Corynebacterium nuruki S6 4. It holds 6 reactions and 8 genes.
The model file names no subsystems; reactions are grouped by the subsystem or pathway that their identifiers have in BiGG, VMH, KEGG or MetaCyc, so a group may be only a fragment of its pathway.

1. Isocitrate lyase, EC 4.1.3.1
   Isocitrate => Glyoxylate + Succinate  (cytosol)
   Genes: WP_010120969.1

2. Malate synthase, EC 2.3.3.9
   Acetyl-CoA + Glyoxylate + H2O => CoA + H+ + L-Malate  (cytosol)
   Genes: WP_010120966.1

3. Inorganic diphosphatase, EC 3.6.1.1
   H2O + Diphosphate => H+ + 2 Phosphate  (cytosol)
   Genes: WP_010119464.1 or WP_010120249.1 or WP_029449653.1

4. Inorganic triphosphatase, EC 3.6.1.25
   H2O + Inorganic triphosphate => H+ + Phosphate + Diphosphate  (cytosol)
   Genes: WP_029449653.1

5. Phosphoenolpyruvate carboxylase, EC 4.1.1.31
   CO2 + H2O + Phosphoenolpyruvate => H+ + Oxaloacetate + Phosphate  (cytosol)
   Genes: WP_010118466.1

6. Phosphoenolpyruvate carboxykinase, EC 4.1.1.49
   ATP + Oxaloacetate => ADP + CO2 + Phosphoenolpyruvate  (cytosol)
   Genes: WP_010120626.1 or WP_010120690.1